Organism: Erpetoichthys calabaricus. Proteins placed by automatic annotation (unreviewed entries).

Sub-pathway: 5-aminolevulinate from glycine
Step 1 of 1: 5-aminolevulinate synthase (EC 2.3.1.37). Genes: LOC114660602 (A0A8C4SCT6), ALAS1 (A0A8C4T6Y1)
  succinyl-CoA + glycine + H(+) = 5-aminolevulinate + CO2 + CoA [RHEA:12921]

Sub-pathway: coproporphyrinogen-III from 5-aminolevulinate
Step 1 of 4: porphobilinogen synthase (EC 4.2.1.24). Genes: ALAD (A0A8C4SQ41)
  2 5-aminolevulinate = porphobilinogen + 2 H2O + H(+) [RHEA:24064]
Step 2 of 4: hydroxymethylbilane synthase (EC 2.5.1.61). Genes: HMBS (A0A8C4SQK4)
  4 porphobilinogen + H2O = hydroxymethylbilane + 4 NH4(+) [RHEA:13185]
Step 3 of 4: uroporphyrinogen-III synthase (EC 4.2.1.75). Genes: MMP21 (A0A8C4SAR1)
  hydroxymethylbilane = uroporphyrinogen III + H2O [RHEA:18965]
Step 4 of 4: uroporphyrinogen decarboxylase (EC 4.1.1.37). Genes: UROD (A0A8C4S826)
  uroporphyrinogen III + 4 H(+) = coproporphyrinogen III + 4 CO2 [RHEA:19865]
  uroporphyrinogen I + 4 H(+) = coproporphyrinogen I + 4 CO2 [RHEA:31239]

Sub-pathway: protoporphyrinogen-IX from coproporphyrinogen-III (O2 route)
Step 1 of 1: coproporphyrinogen oxidase (EC 1.3.3.3). Genes: CPOX (A0A8C4S7K6)
  coproporphyrinogen III + O2 + 2 H(+) = protoporphyrinogen IX + 2 CO2 + 2 H2O [RHEA:18257]

Sub-pathway: protoporphyrin-IX from protoporphyrinogen-IX
Step 1 of 1: protoporphyrinogen oxidase (EC 1.3.3.4). Genes: PPOX (A0A8C4XFW6)
  protoporphyrinogen IX + 3 O2 = protoporphyrin IX + 3 H2O2 [RHEA:25576]

Pathway: protoporphyrin-IX biosynthesis (porphyrin-containing compound metabolism) in Erpetoichthys calabaricus.
